Glycosphingolipid biosynthesis - globo and isoglobo series - Acipenser ruthenus (sterlet)
KEGG pathway arut00603
Organism: Acipenser ruthenus (sterlet) (Eukaryotes > Animals > Fishes > other Actinopterygii)
The steps and any description are KEGG's general ones. This genome's genes are matched to them by orthology.
Class: Metabolism > Glycan biosynthesis and metabolism

Reactions:
  Globotriaosylceramide => Globoside. UDP-N-acetyl-D-galactosamine + Globotriaosylceramide <=> UDP + Globoside (R05962, EC 2.4.1.79). Catalysed by galactosylgalactosylglucosylceramide beta-D-acetylgalactosaminyltransferase: 117416799, 117423202.
  Lactosylceramide => iGb3-Cer. UDP-D-galactose + Lactosylceramide <=> UDP + iGb3-Cer (R11320, EC 2.4.1.87). Catalysed by alpha-1,3-galactosyltransferase 2: 117431939.
  iGb3-Cer => iGb4-Cer. UDP-N-acetyl-D-galactosamine + iGb3-Cer <=> UDP + iGb4-Cer (R11321, EC 2.4.1.79). Catalysed by galactosylgalactosylglucosylceramide beta-D-acetylgalactosaminyltransferase: 117416799, 117423202.
  iGb4-Cer => (Gal)2 (GalNAc)2 (Glc)1 (Cer)1. UDP-N-acetyl-D-galactosamine + iGb4-Cer <=> UDP + G02977 (R11322, EC 2.4.1.88). Catalysed by globoside alpha-N-acetylgalactosaminyltransferase: 117396906, 117403512, 117403809, 117422695, 117964649.
  Globotriaosylceramide => Lactosylceramide. H2O + Globotriaosylceramide <=> D-Galactose + Lactosylceramide (R05961, EC 3.2.1.22). Catalysed by alpha-galactosidase: gla (117430390).
  Globoside => Globotriaosylceramide. H2O + Globoside <=> N-Acetyl-D-galactosamine + Globotriaosylceramide (R05963, EC 3.2.1.52). Catalysed by hexosaminidase: 117403737, 117428298, hexa (117429045), 117973441.
  Globoside => Galactosylgloboside. UDP-D-galactose + Globoside <=> UDP + Galactosylgloboside (R05964, EC 2.4.1.-). Catalysed by beta-1,3-galactosyltransferase 5: 117431995.
  (Gal)4 (GalNAc)1 (Glc)1 (GlcNAc)1 (Cer)1 => (Gal)4 (GalNAc)1 (Glc)1 (GlcNAc)1 (LFuc)1 (Cer)1. GDP-L-fucose + G00103 <=> GDP + G00104 (R05904, EC 2.4.1.152). Catalysed by 4-galactosyl-N-acetylglucosaminide 3-alpha-L-fucosyltransferase: 117403347, 117411608.
  Galactosylgloboside => Monosialylgalactosylgloboside. CMP-N-acetylneuraminate + Galactosylgloboside <=> CMP + Monosialylgalactosylgloboside (R05967, EC 2.4.3.2). Catalysed by beta-galactoside alpha-2,3-sialyltransferase (sialyltransferase 4A): 117399438, 117435447; beta-galactoside alpha-2,3-sialyltransferase (sialyltransferase 4B): st3gal2 (117424188), 117425331.
  Monosialylgalactosylgloboside => V3(NeuAc)2-Gb5Cer. Monosialylgalactosylgloboside + CMP-N-acetylneuraminate <=> V3(NeuAc)2-Gb5Cer + CMP (R13175, EC 2.4.3.8). Catalysed by alpha-N-acetylneuraminate alpha-2,8-sialyltransferase (sialyltransferase 8A): 117414707, 117419486.
  Galactosylgloboside => Globo-H. GDP-L-fucose + Galactosylgloboside <=> GDP + Globo-H (R05968, EC 2.4.1.69). Catalysed by galactoside 2-L-fucosyltransferase 1/2: 117411838, 117414304, 117414310, 117414311, 117414321, 117962737, 117971578.
  Globoside => Forssman antigen. UDP-N-acetyl-D-galactosamine + Globoside <=> UDP + Forssman antigen (R05965, EC 2.4.1.88). Catalysed by globoside alpha-N-acetylgalactosaminyltransferase: 117396906, 117403512, 117403809, 117422695, 117964649.
  Forssman antigen => Globoside. H2O + Forssman antigen <=> N-Acetyl-D-galactosamine + Globoside (R05966, EC 3.2.1.49). Catalysed by alpha-N-acetylgalactosaminidase: naga (117418220).
  IV4-alpha-Gal-Gb4Cer => NORint. UDP-N-acetyl-D-galactosamine + IV4-alpha-Gal-Gb4Cer <=> UDP + NORint (R11379, EC 2.4.1.79). Catalysed by galactosylgalactosylglucosylceramide beta-D-acetylgalactosaminyltransferase: 117416799, 117423202.
